L-arginine biosynthesis in [Actinomadura] parvosata subsp. kistnae

Class: Amino-acid biosynthesis. Proteins placed by automatic annotation (unreviewed entries).

Sub-pathway: N(2)-acetyl-L-ornithine from L-glutamate
Step 1 of 4: amino-acid N-acetyltransferase (EC 2.3.1.1); glutamate N-acetyltransferase (EC 2.3.1.35). Genes: argJ (BKM31_05145, A0A1U9ZSP7)
  L-glutamate + acetyl-CoA = N-acetyl-L-glutamate + CoA + H(+) [RHEA:24292]
  N(2)-acetyl-L-ornithine + L-glutamate = N-acetyl-L-glutamate + L-ornithine [RHEA:15349]
Step 2 of 4: acetylglutamate kinase (EC 2.7.2.8). Genes: argB (BKM31_05150, A0A1U9ZSL8)
  N-acetyl-L-glutamate + ATP = N-acetyl-L-glutamyl 5-phosphate + ADP [RHEA:14629]
Step 3 of 4: N-acetyl-gamma-glutamyl-phosphate reductase (EC 1.2.1.38). Genes: argC (BKM31_05140, A0A1U9ZSP3)
  N-acetyl-L-glutamate 5-semialdehyde + phosphate + NADP(+) = N-acetyl-L-glutamyl 5-phosphate + NADPH + H(+) [RHEA:21588]
Step 4 of 4: acetylornithine transaminase (EC 2.6.1.11). Genes: argD (BKM31_05155, A0A1U9ZSQ0)
  N(2)-acetyl-L-ornithine + 2-oxoglutarate = N-acetyl-L-glutamate 5-semialdehyde + L-glutamate [RHEA:18049]

Sub-pathway: carbamoyl phosphate from bicarbonate
Step 1 of 1: carbamoyl-phosphate synthase (glutamine-hydrolyzing) (EC 6.3.5.5). Genes: carA (BKM31_28435, A0A1V0A3Q6)
  hydrogencarbonate + L-glutamine + 2 ATP + H2O = carbamoyl phosphate + L-glutamate + 2 ADP + phosphate + 2 H(+) [RHEA:18633]
  L-glutamine + H2O = L-glutamate + NH4(+) [RHEA:15889]
Step 1 of 1: carbamoyl-phosphate synthase (glutamine-hydrolyzing) (EC 6.3.5.5); carbamoyl-phosphate synthase (ammonia) (EC 6.3.4.16). Genes: carB (BKM31_28430, A0A1V0A3T1)
  hydrogencarbonate + L-glutamine + 2 ATP + H2O = carbamoyl phosphate + L-glutamate + 2 ADP + phosphate + 2 H(+) [RHEA:18633]
  hydrogencarbonate + NH4(+) + 2 ATP = carbamoyl phosphate + 2 ADP + phosphate + 2 H(+) [RHEA:18029]

Sub-pathway: L-arginine from L-ornithine and carbamoyl phosphate
Step 2 of 3: argininosuccinate synthase (EC 6.3.4.5). Genes: argG (BKM31_03485, A0A1U9ZRY1), argG (BKM31_05170, A0A1U9ZSP9)
  L-citrulline + L-aspartate + ATP = 2-(N(omega)-L-arginino)succinate + AMP + diphosphate + H(+) [RHEA:10932]
Step 3 of 3: argininosuccinate lyase (EC 4.3.2.1). Genes: argH (BKM31_05175, A0A1V0AIU8)
  2-(N(omega)-L-arginino)succinate = fumarate + L-arginine [RHEA:24020]

Not placed at a step:
Other members. Genes: BKM31_10875 (A0A1U9ZVE1), argR (BKM31_05165, A0A1V0AIW7)
